A KEGG organism pathway
Organism: Octadecabacter arcticus (Prokaryotes > Bacteria > Alphaproteobacteria > Octadecabacter)
Projected from a reference pathway through KEGG orthologs, so not all of it need apply to this organism.

## Reactions
- Malonyl-CoA + Acyl-carrier protein => Malonyl-[acyl-carrier protein]. Malonyl-CoA + Acyl-carrier protein <=> CoA + Malonyl-[acyl-carrier protein] (R01626, EC 2.3.1.39). Catalysed by [acyl-carrier-protein] S-malonyltransferase: OA238_c10730.
- Apo-[acyl-carrier protein] => Acyl-carrier protein. CoA + Apo-[acyl-carrier protein] <=> Adenosine 3',5'-bisphosphate + Acyl-carrier protein (R01625, EC 2.7.8.7). Catalysed by holo-[acyl-carrier protein] synthase: acpS (OA238_c02160).

## Compounds on the reference map, across all species
Acetyl-CoA; D-Glucose; Malonyl-CoA; Acyl-carrier protein; alpha,alpha-Trehalose; Malonyl-[acyl-carrier protein]; Long-chain acyl-CoA; Apo-[acyl-carrier protein]; Long-chain acyl-[acyl-carrier protein]; Very-long-chain acyl-CoA; Glucose monomycolate; Very-long-chain alpha-carboxyacyl-CoA; Long-chain 3-oxoacyl-[acyl-carrier protein]; Long-chain (3R)-3-hydroxyacyl-[acyl-carrier protein]; Long-chain trans-2-enoyl-[acyl-carrier protein]; Very-long-chain acyl-[acyl-carrier protein]; Very-long-chain 3-oxoacyl-[acyl-carrier protein]; Very-long-chain (3R)-3-hydroxyacyl-[acyl-carrier protein]; Very-long-chain trans-2-enoyl-[acyl-carrier protein]; Ultra-long-chain mono-unsaturated acyl-[acyl-carrier protein]; Ultra-long-chain mono-unsaturated 3-oxo-fatty acyl-[acyl-carrier protein]; Ultra-long-chain mono-unsaturated (3R)-3-hydroxyacyl-[acyl-carrier protein]; Ultra-long-chain mono-unsaturated trans-2-enoyl-[acyl-carrier protein]; Ultra-long-chain di-unsaturated acyl-[acyl-carrier protein]; Ultra-long-chain di-unsaturated 3-oxo-fatty acyl-[acyl-carrier protein]; Ultra-long-chain di-unsaturated (3R)-3-hydroxyacyl-[acyl-carrier protein]; Ultra-long-chain di-unsaturated trans-2-enoyl-[acyl-carrier protein]; Meromycolic acid; Meromycoloyl-[acp Pks13]; Trehalose mycolic-beta-ketoester; Trehalose monomycolate; Trehalose dimycolate; Mycolic acid; mAGP

Name of this pathway: Mycolic acid biosynthesis - Octadecabacter arcticus
KEGG pathway oar00074
Class: Metabolism > Lipid metabolism

Mycolic acids are alpha-alkyl, beta-hydroxy long-chain fatty acids, which are essential components of the cell walls of mycobacteria and related bacteria such as Nocardia and Rhodococcus. The structures of mycolic acids are composed of a meromycolic chain and an alpha-branch. Functional groups and carbon chain lengths vary depending on the genus, species and strain levels of bacteria. Corynebacteria also synthesize mycolic acids, called corynomycolic acids, which are shorter and less modified than mycobacterial mycolic acids. In mycobacteria, the biosynthetic pathway starts with de novo synthesis and elongation of fatty acids by FAS I and FAS II, respectively. FAS II products undergo further elongation, desaturation and modification to produce meromycolic acids, while carboxylation of very-long-chain acyl-CoA further elongated by FAS I yields carboxyacyl-CoA (alpha-branch). Mycolic beta-ketoester formed by condensation of the activated meromycolic chain and the carboxylated acyl chain, upon reduction, leads to the mature mycolate, TMM (trehalose monomycolate). Mycolyltransferase (Ag85) then catalyzes the transfer of a mycolate from TMM to the cell wall arabinogalactan and to other TMMs to form mAGP and TDM (trehalose dimycolate), respectively.

## Related pathways
- Fatty acid biosynthesis; Starch and sucrose metabolism
